A KEGG organism pathway
Organism: Bifidobacterium fermentum (Prokaryotes > Bacteria > Actinomycetota > Bifidobacterium)
Genes are placed on KEGG's reference pathway by orthology. The organism may not use every step.

## Reaction sequence 1
(1) beta-D-Glucose 6-phosphate => D-Glucono-1,5-lactone 6-phosphate. beta-D-Glucose 6-phosphate + NADP+ <=> D-Glucono-1,5-lactone 6-phosphate + NADPH + H+ (R02736, EC 1.1.1.363, 1.1.1.49). Catalysed by glucose-6-phosphate 1-dehydrogenase: zwf (QN062_05475). Alternatively: beta-D-Glucose 6-phosphate + NAD+ <=> D-Glucono-1,5-lactone 6-phosphate + NADH + H+ (R10907, EC 1.1.1.363). Catalysed by glucose-6-phosphate 1-dehydrogenase: zwf.
(2) D-Glucono-1,5-lactone 6-phosphate => 6-Phospho-D-gluconate. D-Glucono-1,5-lactone 6-phosphate + H2O <=> 6-Phospho-D-gluconate (R02035, EC 3.1.1.31). Catalysed by 6-phosphogluconolactonase: pgl (QN062_05485).
(3) 6-Phospho-D-gluconate => D-Ribulose 5-phosphate. 6-Phospho-D-gluconate + NADP+ <=> D-Ribulose 5-phosphate + CO2 + NADPH + H+ (R01528, EC 1.1.1.44). Catalysed by 6-phosphogluconate dehydrogenase: gndA (QN062_05490), gnd (QN062_08620), gndA (QN062_09690). Alternatively: 6-Phospho-D-gluconate + NAD+ <=> D-Ribulose 5-phosphate + CO2 + NADH + H+ (R10221, EC 1.1.1.343). Catalysed by 6-phosphogluconate dehydrogenase: gndA, gnd.
(4) D-Ribulose 5-phosphate <=> D-Xylulose 5-phosphate (R01529, EC 5.1.3.1). Catalysed by ribulose-phosphate 3-epimerase: rpe (QN062_01690).
(5) From the product of step 3: D-Ribulose 5-phosphate <=> D-Ribose 5-phosphate. D-Ribose 5-phosphate <=> D-Ribulose 5-phosphate (R01056, EC 5.3.1.6). Catalysed by ribose 5-phosphate isomerase A: rpiA (QN062_08410).
(6) D-Ribose 5-phosphate + D-Xylulose 5-phosphate <=> Sedoheptulose 7-phosphate + D-Glyceraldehyde 3-phosphate. Sedoheptulose 7-phosphate + D-Glyceraldehyde 3-phosphate <=> D-Ribose 5-phosphate + D-Xylulose 5-phosphate (R01641, EC 2.2.1.1). Catalysed by transketolase: tkt (QN062_00520).
(7) Sedoheptulose 7-phosphate + D-Glyceraldehyde 3-phosphate <=> D-Erythrose 4-phosphate + D-Fructose 6-phosphate (R08575, EC 2.2.1.2). Catalysed by transaldolase: tal (QN062_00515).
(8) D-Erythrose 4-phosphate + D-Xylulose 5-phosphate <=> D-Fructose 6-phosphate + D-Glyceraldehyde 3-phosphate. D-Fructose 6-phosphate + D-Glyceraldehyde 3-phosphate <=> D-Erythrose 4-phosphate + D-Xylulose 5-phosphate (R01067, EC 2.2.1.1). Catalysed by transketolase: tkt.
(9) D-Fructose 6-phosphate <=> alpha-D-Glucose 6-phosphate. alpha-D-Glucose 6-phosphate <=> D-Fructose 6-phosphate (R13199, EC 5.3.1.9). Catalysed by glucose-6-phosphate isomerase: pgi (QN062_08055).
(10) alpha-D-Glucose 6-phosphate <=> beta-D-Glucose 6-phosphate (R02739, EC 5.3.1.9). Catalysed by glucose-6-phosphate isomerase: pgi.

## Further reactions
* D-Fructose 1,6-bisphosphate <=> D-Glyceraldehyde 3-phosphate. D-Fructose 1,6-bisphosphate <=> Glycerone phosphate + D-Glyceraldehyde 3-phosphate (R01068, EC 4.1.2.13). Catalysed by fructose-bisphosphate aldolase, class II: fbaA (QN062_07050).
* D-Ribose 5-phosphate <=> 5-Phospho-alpha-D-ribose 1-diphosphate. ATP + D-Ribose 5-phosphate <=> AMP + 5-Phospho-alpha-D-ribose 1-diphosphate (R01049, EC 2.7.6.1). Catalysed by ribose-phosphate pyrophosphokinase: QN062_00585.
* 2-Dehydro-3-deoxy-D-gluconate => 2-Dehydro-3-deoxy-6-phospho-D-gluconate. ATP + 2-Dehydro-3-deoxy-D-gluconate <=> ADP + 2-Dehydro-3-deoxy-6-phospho-D-gluconate (R01541, EC 2.7.1.45). Catalysed by 2-dehydro-3-deoxygluconokinase: QN062_08915.
* D-Xylulose 5-phosphate => D-Glyceraldehyde 3-phosphate. D-Xylulose 5-phosphate + Orthophosphate <=> Acetyl phosphate + D-Glyceraldehyde 3-phosphate + H2O (R01621, EC 4.1.2.9). Catalysed by xylulose-5-phosphate/fructose-6-phosphate phosphoketolase: QN062_02465.
* alpha-D-Glucose 6-phosphate <=> beta-D-Fructose 6-phosphate (R02740, EC 5.3.1.9). Catalysed by glucose-6-phosphate isomerase: pgi.
* D-Gluconic acid => 6-Phospho-D-gluconate. ATP + D-Gluconic acid <=> ADP + 6-Phospho-D-gluconate (R01737, EC 2.7.1.12). Catalysed by gluconokinase: QN062_08630, QN062_09720.
* D-Ribose <=> D-Ribose 5-phosphate. ATP + D-Ribose <=> ADP + D-Ribose 5-phosphate (R01051, EC 2.7.1.15). Catalysed by ribokinase: QN062_04675, rbsK (QN062_06175), QN062_09300.
* alpha-D-Ribose 1-phosphate <=> D-Ribose 5-phosphate (R01057, EC 5.4.2.2). Catalysed by phosphoglucomutase: pgm (QN062_08420).
* 2-Deoxy-D-ribose 5-phosphate <=> D-Glyceraldehyde 3-phosphate. 2-Deoxy-D-ribose 5-phosphate <=> D-Glyceraldehyde 3-phosphate + Acetaldehyde (R01066, EC 4.1.2.4). Catalysed by deoxyribose-phosphate aldolase: deoC (QN062_06160).
* Deoxyribose <=> 2-Deoxy-D-ribose 5-phosphate. 2-Deoxy-D-ribose 5-phosphate + ADP <=> Deoxyribose + ATP (R02750, EC 2.7.1.15). Catalysed by ribokinase: QN062_04675, rbsK, QN062_09300.

This pathway is Pentose phosphate pathway - Bifidobacterium fermentum.
KEGG pathway bfk00030
Class: Metabolism > Carbohydrate metabolism

## Modules complete in this genome
* Pentose phosphate pathway (Pentose phosphate cycle) (M00004)
* PRPP biosynthesis, ribose-5P => PRPP (M00005)
* Pentose phosphate pathway, oxidative phase, glucose-6P => ribulose-5P (M00006)
* Pentose phosphate pathway, non-oxidative phase, fructose-6P => ribose-5P (M00007)
